Protoheme biosynthesis in Flavobacterium reichenbachii

Class: Porphyrin-containing compound metabolism. Proteins placed by automatic annotation (unreviewed entries).

Sub-pathway: protoheme from protoporphyrin-IX
Step 1 of 1: protoporphyrin ferrochelatase (EC 4.98.1.1); coproporphyrin ferrochelatase (EC 4.99.1.9). Genes: hemH (IW19_20190, A0A085ZFL7), hemH (IW19_19150, A0A085ZSS8)
  heme b + 2 H(+) = protoporphyrin IX + Fe(2+) [RHEA:22584]
  Fe-coproporphyrin III + 2 H(+) = coproporphyrin III + Fe(2+) [RHEA:49572]
